Lipoprotein biosynthesis (diacylglyceryl transfer) in Rubrobacter marinus

Class: Protein modification. Proteins placed by automatic annotation (unreviewed entries).

Member: phosphatidylglycerol--prolipoprotein diacylglyceryl transferase (EC 2.5.1.145). Genes: lgt (GBA65_12365, A0A6G8PY72), lgt (GBA65_21165, A0A6G8Q3C6)
  L-cysteinyl-[prolipoprotein] + a 1,2-diacyl-sn-glycero-3-phospho-(1'-sn-glycerol) = an S-1,2-diacyl-sn-glyceryl-L-cysteinyl-[prolipoprotein] + sn-glycerol 1-phosphate + H(+) [RHEA:56712]
